Organism: Miscanthus sinensis
Source: MapMan bin assignment (PLAZA 5.0)

Component PFD1 (2):
Misin07G336400, Misin08G130500

Component PFD2 (4):
Misin07G167700, Misin09G158100, Misin10G134300, Misin13G028300

Component PFD3 (2):
Misin14G127400, Misin15G137300

Component PFD4 (1):
Misin02G139400

Component PFD5 (2):
Misin01G194700, Misin02G187000

Component PFD6 (4):
Misin01G240200, Misin07G100800, Misin01G227100, Misin08G105300

MapMan bin: Cytoskeleton organisation > actin and tubulin folding > Prefoldin co-chaperone complex
Identifier: 20.3.2
Parent bin: Cytoskeleton organisation > actin and tubulin folding
Child terms with annotated genes: Cytoskeleton organisation > actin and tubulin folding > Prefoldin co-chaperone complex > component PFD1 (2); Cytoskeleton organisation > actin and tubulin folding > Prefoldin co-chaperone complex > component PFD2 (4); Cytoskeleton organisation > actin and tubulin folding > Prefoldin co-chaperone complex > component PFD3 (2); Cytoskeleton organisation > actin and tubulin folding > Prefoldin co-chaperone complex > component PFD4 (1); Cytoskeleton organisation > actin and tubulin folding > Prefoldin co-chaperone complex > component PFD5 (2); Cytoskeleton organisation > actin and tubulin folding > Prefoldin co-chaperone complex > component PFD6 (4)
